Pathway: Pyrimidine metabolism - Altererythrobacter epoxidivorans
KEGG pathway aep00240
Organism: Altererythrobacter epoxidivorans (Prokaryotes > Bacteria > Alphaproteobacteria > Altererythrobacter)
Derived from the reference map by orthology, which does not show that the pathway is active here.
Class: Metabolism > Nucleotide metabolism

[Pyrimidine deoxyribonucleotide biosynthesis, UDP => dTTP (module M00938, complete in this genome)]
1. UDP => dUDP. dUDP + Thioredoxin disulfide + H2O <=> Thioredoxin + UDP (R02018, EC 1.17.4.1). Catalysed by ribonucleoside-diphosphate reductase alpha chain: AMC99_02287; ribonucleoside-diphosphate reductase beta chain: AMC99_02282.
2. dUDP <=> dUTP. ATP + dUDP <=> ADP + dUTP (R02331, EC 2.7.4.6). Catalysed by nucleoside-diphosphate kinase: AMC99_00868.
3. dUTP => dUMP. dUTP + H2O <=> dUMP + Diphosphate (R02100, EC 3.6.1.23). Catalysed by dUTP diphosphatase: AMC99_00246.
4. dUMP => dTMP. dUMP + 5,10-Methylenetetrahydrofolate <=> Dihydrofolate + dTMP (R02101, EC 2.1.1.45). Catalysed by thymidylate synthase: AMC99_00973.
5. dTMP => dTDP. ATP + dTMP <=> ADP + dTDP (R02094, EC 2.7.4.9). Catalysed by dTMP kinase: AMC99_01179.
6. dTDP <=> dTTP. ATP + dTDP <=> ADP + dTTP (R02093, EC 2.7.4.6). Catalysed by nucleoside-diphosphate kinase: AMC99_00868.

[Pyrimidine ribonucleotide biosynthesis, UMP => UDP/UTP,CDP/CTP (module M00052, complete in this genome)]
1. UMP <=> UDP. ATP + UMP <=> ADP + UDP (R00158, EC 2.7.4.22). Catalysed by uridylate kinase: AMC99_00686.
2. UDP <=> UTP. ATP + UDP <=> ADP + UTP (R00156, EC 2.7.4.6). Catalysed by nucleoside-diphosphate kinase: AMC99_00868.
3. UTP => CTP. ATP + UTP + Ammonia <=> ADP + Orthophosphate + CTP (R00571, EC 6.3.4.2). Catalysed by CTP synthase: AMC99_01220. Alternatively: ATP + UTP + L-Glutamine + H2O <=> ADP + Orthophosphate + CTP + L-Glutamate (R00573, EC 6.3.4.2). Catalysed by CTP synthase: AMC99_01220.
4. CTP <=> CDP. ATP + CDP <=> ADP + CTP (R00570, EC 2.7.4.6). Catalysed by nucleoside-diphosphate kinase: AMC99_00868.

[Deoxyribonucleotide biosynthesis, ADP/GDP/CDP/UDP => dATP/dGTP/dCTP/dUTP (module M00053, complete in this genome)]
1. ADP => dADP. dADP + Thioredoxin disulfide + H2O <=> Thioredoxin + ADP (R02017, EC 1.17.4.1). Catalysed by ribonucleoside-diphosphate reductase alpha chain: AMC99_02287; ribonucleoside-diphosphate reductase beta chain: AMC99_02282.
2. dADP => dATP. ATP + dADP <=> ADP + dATP (R01137, EC 2.7.4.6). Catalysed by nucleoside-diphosphate kinase: AMC99_00868.
3. New starting compound: GDP => dGDP. dGDP + Thioredoxin disulfide + H2O <=> GDP + Thioredoxin (R02019, EC 1.17.4.1). Catalysed by ribonucleoside-diphosphate reductase alpha chain: AMC99_02287; ribonucleoside-diphosphate reductase beta chain: AMC99_02282.
4. dGDP => dGTP. ATP + dGDP <=> ADP + dGTP (R01857, EC 2.7.4.6). Catalysed by nucleoside-diphosphate kinase: AMC99_00868.
5. New starting compound: CDP => dCDP. dCDP + Thioredoxin disulfide + H2O <=> Thioredoxin + CDP (R02024, EC 1.17.4.1). Catalysed by ribonucleoside-diphosphate reductase alpha chain: AMC99_02287; ribonucleoside-diphosphate reductase beta chain: AMC99_02282.
6. dCDP <=> dCTP. ATP + dCDP <=> ADP + dCTP (R02326, EC 2.7.4.6). Catalysed by nucleoside-diphosphate kinase: AMC99_00868.
7. New starting compound: UDP => dUDP. Reaction R02018 (AMC99_02287, AMC99_02282), as in step 1 of module M00938.
8. dUDP <=> dUTP. Reaction R02331 (AMC99_00868), as in step 2 of module M00938.

[De novo pyrimidine biosynthesis, glutamine (+ PRPP) => UMP (module M00051, partly present)]
1. L-Glutamine => Carbamoyl phosphate. 2 ATP + L-Glutamine + HCO3- + H2O <=> 2 ADP + Orthophosphate + L-Glutamate + Carbamoyl phosphate (R00575, EC 6.3.5.5). Catalysed by carbamoyl-phosphate synthase large subunit: AMC99_01080; carbamoyl-phosphate synthase small subunit: AMC99_01079.
2. Carbamoyl phosphate => N-Carbamoyl-L-aspartate. Carbamoyl phosphate + L-Aspartate <=> Orthophosphate + N-Carbamoyl-L-aspartate (R01397, EC 2.1.3.2). Catalysed by aspartate carbamoyltransferase catalytic subunit: AMC99_02017.
3. N-Carbamoyl-L-aspartate <=> (S)-Dihydroorotate. (S)-Dihydroorotate + H2O <=> N-Carbamoyl-L-aspartate (R01993, EC 3.5.2.3). Catalysed by dihydroorotase: AMC99_00589, AMC99_02016.
4. (S)-Dihydroorotate <=> Orotate. (S)-Dihydroorotate + Quinone <=> Orotate + Hydroquinone (R01868, EC 1.3.5.2). Catalysed by dihydroorotate dehydrogenase: AMC99_02504.
5. Orotate + 5-Phospho-alpha-D-ribose 1-diphosphate <=> Orotidine 5'-phosphate. Orotidine 5'-phosphate + Diphosphate <=> Orotate + 5-Phospho-alpha-D-ribose 1-diphosphate (R01870, EC 2.4.2.10). Catalysed by orotate phosphoribosyltransferase: AMC99_00563.
6. Orotidine 5'-phosphate => UMP. Orotidine 5'-phosphate <=> UMP + CO2 (R00965, EC 4.1.1.23). Catalysed by orotidine-5'-phosphate decarboxylase: AMC99_01439.

[Further reactions]
3-Oxopropanoate => 3-Hydroxypropanoate. 3-Hydroxypropanoate + NADP+ <=> 3-Oxopropanoate + NADPH + H+ (R09289, EC 1.1.1.-). Catalysed by 3-hydroxypropanoate dehydrogenase: AMC99_01604.
UMP => Uridine. UMP + H2O <=> Uridine + Orthophosphate (R00963, EC 3.1.3.5). Catalysed by 5'-nucleotidase: AMC99_02311; 5'/3'-nucleotidase: AMC99_02027.
dUMP => dUDP. ATP + dUMP <=> ADP + dUDP (R02098, EC 2.7.4.9). Catalysed by dTMP kinase: AMC99_01179.
dUMP => Deoxyuridine. dUMP + H2O <=> Deoxyuridine + Orthophosphate (R02102, EC 3.1.3.5). Catalysed by 5'-nucleotidase: AMC99_02311; 5'/3'-nucleotidase: AMC99_02027.
Deoxyuridine => dUMP. ATP + Deoxyuridine <=> ADP + dUMP (R02099, EC 2.7.1.21). Catalysed by thymidine kinase: AMC99_00735.
dTMP => Thymidine. dTMP + H2O <=> Thymidine + Orthophosphate (R01569, EC 3.1.3.5). Catalysed by 5'-nucleotidase: AMC99_02311; 5'/3'-nucleotidase: AMC99_02027.
Thymidine => dTMP. ATP + Thymidine <=> ADP + dTMP (R01567, EC 2.7.1.21). Catalysed by thymidine kinase: AMC99_00735.
dTTP => dTMP. dTTP + H2O <=> dTMP + Diphosphate (R11323, EC 3.6.1.9, 3.6.1.-). Catalysed by nucleoside triphosphate diphosphatase: AMC99_01185; nucleoside triphosphate pyrophosphatase: AMC99_00519, AMC99_02540.
UTP => UMP. UTP + H2O <=> UMP + Diphosphate (R00662, EC 3.6.1.9, 3.6.1.-). Catalysed by nucleoside triphosphate diphosphatase: AMC99_01185; nucleoside triphosphate pyrophosphatase: AMC99_00519, AMC99_02540.
UTP => dUTP. UTP + Formate <=> dUTP + CO2 + H2O (R11635, EC 1.1.98.6). Catalysed by ribonucleoside-triphosphate reductase (formate): AMC99_00118.
CTP => CMP. CTP + H2O <=> CMP + Diphosphate (R00515, EC 3.6.1.9, 3.6.1.-). Catalysed by nucleoside triphosphate diphosphatase: AMC99_01185; nucleoside triphosphate pyrophosphatase: AMC99_00519, AMC99_02540.
CMP => Cytidine. CMP + H2O <=> Cytidine + Orthophosphate (R00511, EC 3.1.3.5). Catalysed by 5'-nucleotidase: AMC99_02311; 5'/3'-nucleotidase: AMC99_02027.
CMP <=> CDP. ATP + CMP <=> ADP + CDP (R00512, EC 2.7.4.25). Catalysed by CMP/dCMP kinase: AMC99_01421.
dCMP => Deoxycytidine. dCMP + H2O <=> Deoxycytidine + Orthophosphate (R01664, EC 3.1.3.5). Catalysed by 5'-nucleotidase: AMC99_02311; 5'/3'-nucleotidase: AMC99_02027.
dCMP <=> dCDP. ATP + dCMP <=> ADP + dCDP (R01665, EC 2.7.4.25). Catalysed by CMP/dCMP kinase: AMC99_01421.
2'-Deoxy-5-hydroxymethylcytidine-5'-diphosphate => 2'-Deoxy-5-hydroxymethylcytidine-5'-triphosphate. 2'-Deoxy-5-hydroxymethylcytidine-5'-diphosphate + ATP <=> 2'-Deoxy-5-hydroxymethylcytidine-5'-triphosphate + ADP (R00139, EC 2.7.4.6). Catalysed by nucleoside-diphosphate kinase: AMC99_00868.
Deoxycytidine => Deoxyuridine. Deoxycytidine + H2O <=> Deoxyuridine + Ammonia (R02485, EC 3.5.4.5). Catalysed by cytidine deaminase: AMC99_00205.
dCTP => dUTP. dCTP + H2O <=> dUTP + Ammonia (R02325, EC 3.5.4.13). Catalysed by dCTP deaminase: AMC99_02266.
Cytidine => Uridine. Cytidine + H2O <=> Uridine + Ammonia (R01878, EC 3.5.4.5). Catalysed by cytidine deaminase: AMC99_00205.
CTP => dCTP. CTP + Formate <=> dCTP + CO2 + H2O (R11636, EC 1.1.98.6). Catalysed by ribonucleoside-triphosphate reductase (formate): AMC99_00118.
3'-UMP => Uridine. 3'-UMP + H2O <=> Uridine + Orthophosphate (R01877, EC 3.1.3.6). Catalysed by 5'/3'-nucleotidase: AMC99_02027.
3'-CMP => Cytidine. 3'-CMP + H2O <=> Cytidine + Orthophosphate (R02370, EC 3.1.3.6). Catalysed by 5'/3'-nucleotidase: AMC99_02027.

[Modules complete in this genome]
Pyrimidine ribonucleotide biosynthesis, UMP => UDP/UTP,CDP/CTP (M00052)
Deoxyribonucleotide biosynthesis, ADP/GDP/CDP/UDP => dATP/dGTP/dCTP/dUTP (M00053)
Pyrimidine deoxyribonucleotide biosynthesis, UDP => dTTP (M00938)
